Nutrient uptake > sulfur assimilation > sulfate assimilation > ATP sulfurylase (APS)
Utricularia gibba, MapMan bin assignment (PLAZA 5.0)

Identifier: 25.2.1.1
Parent bin: Nutrient uptake > sulfur assimilation > sulfate assimilation

Genes assigned to this bin (2):
- unitig_699.g19945
- unitig_899.g14877
